# Ribosome - Pseudochrobactrum sp. XF203
KEGG pathway psxf03010
Organism: Pseudochrobactrum sp. XF203 (Prokaryotes > Bacteria > Alphaproteobacteria > Pseudochrobactrum)
Projected from a reference pathway through KEGG orthologs, so not all of it need apply to this organism.
Class: Genetic Information Processing > Translation

[Genes]
  LDL70_11275: 16S ribosomal RNA [K01977]
  LDL70_12645: 16S ribosomal RNA [K01977]
  LDL70_12810: 16S ribosomal RNA [K01977]
  LDL70_14215: 16S ribosomal RNA [K01977]
  LDL70_14340: 16S ribosomal RNA [K01977]
  LDL70_11260: 23S ribosomal RNA [K01980]
  LDL70_12630: 23S ribosomal RNA [K01980]
  LDL70_12795: 23S ribosomal RNA [K01980]
  LDL70_14200: 23S ribosomal RNA [K01980]
  LDL70_14325: 23S ribosomal RNA [K01980]
  rrf (LDL70_11255): (GenBank) 5S ribosomal RNA [K01985]
  rrf (LDL70_12625): (GenBank) 5S ribosomal RNA [K01985]
  rrf (LDL70_12790): (GenBank) 5S ribosomal RNA [K01985]
  rrf (LDL70_14195): (GenBank) 5S ribosomal RNA [K01985]
  rrf (LDL70_14320): (GenBank) 5S ribosomal RNA [K01985]
  rpsA (LDL70_00140): (GenBank) 30S ribosomal protein S1 [K02945]
  rpsB (LDL70_05940): (GenBank) 30S ribosomal protein S2 [K02967]
  rpsC (LDL70_09140): (GenBank) 30S ribosomal protein S3 [K02982]
  rpsD (LDL70_05555): (GenBank) 30S ribosomal protein S4 [K02986]
  rpsE (LDL70_09085): (GenBank) 30S ribosomal protein S5 [K02988]
  rpsF (LDL70_04660): (GenBank) 30S ribosomal protein S6 [K02990]
  rpsG (LDL70_09190): (GenBank) 30S ribosomal protein S7 [K02992]
  rpsH (LDL70_09100): (GenBank) 30S ribosomal protein S8 [K02994]
  rpsI (LDL70_05315): (GenBank) 30S ribosomal protein S9 [K02996]
  rpsJ (LDL70_09175): (GenBank) 30S ribosomal protein S10 [K02946]
  rpsK (LDL70_09055): (GenBank) 30S ribosomal protein S11 [K02948]
  rpsL (LDL70_09195): (GenBank) 30S ribosomal protein S12 [K02950]
  rpsM (LDL70_09060): (GenBank) 30S ribosomal protein S13 [K02952]
  rpsN (LDL70_09105): (GenBank) 30S ribosomal protein S14 [K02954]
  rpsO (LDL70_15560): (GenBank) 30S ribosomal protein S15 [K02956]
  rpsP (LDL70_13750): (GenBank) 30S ribosomal protein S16 [K02959]
  rpsQ (LDL70_09125): (GenBank) 30S ribosomal protein S17 [K02961]
  rpsR (LDL70_04655): (GenBank) 30S ribosomal protein S18 [K02963]
  rpsS (LDL70_09150): (GenBank) 30S ribosomal protein S19 [K02965]
  rpsT (LDL70_15735): (GenBank) 30S ribosomal protein S20 [K02968]
  rpsU (LDL70_11800): (GenBank) 30S ribosomal protein S21 [K02970]
  rplA (LDL70_09225): (GenBank) 50S ribosomal protein L1 [K02863]
  rplB (LDL70_09155): (GenBank) 50S ribosomal protein L2 [K02886]
  rplC (LDL70_09170): (GenBank) 50S ribosomal protein L3 [K02906]
  rplD (LDL70_09165): (GenBank) 50S ribosomal protein L4 [K02926]
  rplE (LDL70_09110): (GenBank) 50S ribosomal protein L5 [K02931]
  rplF (LDL70_09095): (GenBank) 50S ribosomal protein L6 [K02933]
  rplI (LDL70_04645): (GenBank) 50S ribosomal protein L9 [K02939]
  rplJ (LDL70_09220): (GenBank) 50S ribosomal protein L10 [K02864]
  rplK (LDL70_09230): (GenBank) 50S ribosomal protein L11 [K02867]
  rplL (LDL70_09215): (GenBank) 50S ribosomal protein L7/L12 [K02935]
  rplM (LDL70_05320): (GenBank) 50S ribosomal protein L13 [K02871]
  rplN (LDL70_09120): (GenBank) 50S ribosomal protein L14 [K02874]
  rplO (LDL70_09075): (GenBank) 50S ribosomal protein L15 [K02876]
  rplP (LDL70_09135): (GenBank) 50S ribosomal protein L16 [K02878]
  rplQ (LDL70_09045): (GenBank) 50S ribosomal protein L17 [K02879]
  rplR (LDL70_09090): (GenBank) 50S ribosomal protein L18 [K02881]
  rplS (LDL70_14800): (GenBank) 50S ribosomal protein L19 [K02884]
  rplT (LDL70_15315): (GenBank) 50S ribosomal protein L20 [K02887]
  rplU (LDL70_13865): (GenBank) 50S ribosomal protein L21 [K02888]
  rplV (LDL70_09145): (GenBank) 50S ribosomal protein L22 [K02890]
  LDL70_09160: 50S ribosomal protein L23 [K02892]
  rplX (LDL70_09115): (GenBank) 50S ribosomal protein L24 [K02895]
  rpmA (LDL70_13860): (GenBank) 50S ribosomal protein L27 [K02899]
  rpmB (LDL70_14865): (GenBank) 50S ribosomal protein L28 [K02902]
  rpmC (LDL70_09130): (GenBank) 50S ribosomal protein L29 [K02904]
  rpmD (LDL70_09080): (GenBank) 50S ribosomal protein L30 [K02907]
  rpmE (LDL70_13245): (GenBank) 50S ribosomal protein L31 [K02909]
  rpmF (LDL70_13505): (GenBank) 50S ribosomal protein L32 [K02911]
  rpmG (LDL70_06345): (GenBank) 50S ribosomal protein L33 [K02913]
  rpmH (LDL70_11930): (GenBank) 50S ribosomal protein L34 [K02914]
  rpmI (LDL70_15310): (GenBank) 50S ribosomal protein L35 [K02916]
  ykgO (LDL70_13385): (GenBank) type B 50S ribosomal protein L36 [K02919]
